Selenocompound metabolism - Desulfosporosinus acidiphilus
KEGG pathway dai00450
Organism: Desulfosporosinus acidiphilus (Prokaryotes > Bacteria > Clostridia > Desulfosporosinus)
Genes are placed on KEGG's reference pathway by orthology. The organism may not use every step.
Class: Metabolism > Metabolism of other amino acids

Reactions:
* Hydrogen selenide => Selenophosphoric acid. ATP + Hydrogen selenide + H2O <=> AMP + Selenophosphoric acid + Orthophosphate (R03595, EC 2.7.9.3). Catalysed by selenide, water dikinase: Desaci_3791.
* L-Seryl-tRNA(Sec) + Selenophosphoric acid => L-Selenocysteinyl-tRNA(Sec). L-Seryl-tRNA(Sec) + Selenophosphoric acid <=> L-Selenocysteinyl-tRNA(Sec) + Orthophosphate (R08219, EC 2.9.1.1). Catalysed by L-seryl-tRNA(Ser) seleniumtransferase: Desaci_3792.
* Selenate => Adenylyl selenate. ATP + Selenate <=> Diphosphate + Adenylyl selenate (R04929, EC 2.7.7.4). Catalysed by bifunctional enzyme CysN/CysC: Desaci_4273; sulfate adenylyltransferase: Desaci_2318.
* L-Selenocystathionine => Selenohomocysteine. L-Selenocystathionine + H2O <=> Selenohomocysteine + Ammonia + Pyruvate (R04941, EC 4.4.1.13). Catalysed by cysteine-S-conjugate beta-lyase: Desaci_2387.
* Selenohomocysteine => L-Selenomethionine. Selenohomocysteine + 5-Methyltetrahydropteroyltri-L-glutamate <=> L-Selenomethionine + Tetrahydropteroyltri-L-glutamate (R09365, EC 2.1.1.13). Catalysed by 5-methyltetrahydrofolate--homocysteine methyltransferase: Desaci_2784.
* L-Selenomethionine => Selenomethionyl-tRNA(Met). ATP + L-Selenomethionine + tRNA(Met) <=> AMP + Diphosphate + Selenomethionyl-tRNA(Met) (R04773, EC 6.1.1.10). Catalysed by methionyl-tRNA synthetase: Desaci_0036.
* Selenate => Selenite. Selenite + H2O + Ferricytochrome c <=> Selenate + Ferrocytochrome c (R07229, EC 1.97.1.9). Catalysed by putative selenate reductase: Desaci_2044.
* Selenite => Hydrogen selenide. Hydrogen selenide + 3 NADP+ + 3 H2O <=> Selenite + 3 NADPH + 5 H+ (R03596, EC 1.8.1.9). Catalysed by thioredoxin reductase (NADPH): Desaci_2952, Desaci_1592, Desaci_3258, Desaci_1851, Desaci_3389.
* Methylselenic acid => Methaneselenol. 2 NADPH + 2 H+ + Methylselenic acid <=> 2 NADP+ + 2 H2O + Methaneselenol (R09372, EC 1.8.1.9). Catalysed by thioredoxin reductase (NADPH): Desaci_2952, Desaci_1592, Desaci_3258, Desaci_1851, Desaci_3389.
